L-isoleucine biosynthesis in Thiohalocapsa marina

Class: Amino-acid biosynthesis. Proteins placed by automatic annotation (unreviewed entries).

Sub-pathway: 2-oxobutanoate from L-threonine
Step 1 of 1: threonine ammonia-lyase (EC 4.3.1.19). Genes: ilvA (F2Q65_02645, A0A5M8FUF7)
  L-threonine = 2-oxobutanoate + NH4(+) [RHEA:22108]

Sub-pathway: L-isoleucine from 2-oxobutanoate
Step 1 of 4: acetolactate synthase (EC 2.2.1.6). Genes: ilvB (F2Q65_04240, A0A5M8FQ07), F2Q65_03605 (A0A5M8FT59), ilvN (F2Q65_03610, A0A5M8FT76)
  2 pyruvate + H(+) = (2S)-2-acetolactate + CO2 [RHEA:25249]
Step 2 of 4: ketol-acid reductoisomerase (NADP(+)) (EC 1.1.1.86); ketol-acid reductoisomerase [NAD(P)(+)] (EC 1.1.1.383). Genes: ilvC (F2Q65_03615, A0A5M8FT63)
  (2R)-2,3-dihydroxy-3-methylbutanoate + NADP(+) = (2S)-2-acetolactate + NADPH + H(+) [RHEA:22068]
  (2R,3R)-2,3-dihydroxy-3-methylpentanoate + NADP(+) = (S)-2-ethyl-2-hydroxy-3-oxobutanoate + NADPH + H(+) [RHEA:13493]
Step 3 of 4: dihydroxy-acid dehydratase (EC 4.2.1.9). Genes: ilvD (F2Q65_06005, A0A5M8FQX1)
  (2R)-2,3-dihydroxy-3-methylbutanoate = 3-methyl-2-oxobutanoate + H2O [RHEA:24809]
  (2R,3R)-2,3-dihydroxy-3-methylpentanoate = (S)-3-methyl-2-oxopentanoate + H2O [RHEA:27694]
Step 4 of 4: branched-chain-amino-acid transaminase (EC 2.6.1.42). Genes: ilvE (F2Q65_12655, A0A5M8FJY7)
  L-isoleucine + 2-oxoglutarate = (S)-3-methyl-2-oxopentanoate + L-glutamate [RHEA:24801]
  L-leucine + 2-oxoglutarate = 4-methyl-2-oxopentanoate + L-glutamate [RHEA:18321]
  L-valine + 2-oxoglutarate = 3-methyl-2-oxobutanoate + L-glutamate [RHEA:24813]
